Spermidine biosynthesis in [Clostridium] methylpentosum DSM 5476

Class: Amine and polyamine biosynthesis. Proteins placed by automatic annotation (unreviewed entries).

Sub-pathway: spermidine from putrescine
Step 1 of 1: spermidine synthase (EC 2.5.1.16). Genes: speE (CLOSTMETH_02412, C0EEX3)
  S-adenosyl 3-(methylsulfanyl)propylamine + putrescine = S-methyl-5'-thioadenosine + spermidine + H(+) [RHEA:12721]
